Aminosugar metabolism in Ruminococcus callidus ATCC 2776001
Subsystem of AGORA2 Ruminococcus callidus ATCC 2776001, a genome-scale metabolic model of Ruminococcus callidus ATCC 2776001, version 2.01. It holds 8 reactions and 15 genes.

1. N-Acetylglucosamine 2-Epimerase (ACGAM2E), EC 5.1.3.8
   N-acetyl-D-glucosamine <=> N-acetyl-D-mannosamine  (cytosol)
   Genes: g.215865.CDS.2828
   KEGG R01207; MetaNetX MNXR95247

2. CMP Sialic Acid Synthase (CMPSAS), EC 2.7.7.43
   N-acetylneuraminate + CTP => CMP-N-acetyl-beta-neuraminate(2-) + Diphosphate  (cytosol)
   Genes: g.215865.CDS.2242
   MetaNetX MNXR68555

3. Glutamine-Fructose-6-Phosphate Transaminase (GF6PTA), EC 2.6.1.16
   D-Fructose 6-phosphate + L-glutamine => D-Glucosamine 6-phosphate + L-glutamate  (cytosol)
   Genes: g.215865.CDS.2118 or g.215865.CDS.1184 or g.215865.CDS.1755 or g.215865.CDS.1045 or g.215865.CDS.1285 or g.215865.CDS.1444
   MetaNetX MNXR100107

4. UDP-N-Acetylglucosamine Diphosphorylase (UAGDP), EC 2.7.7.23
   N-Acetyl-D-glucosamine 1-phosphate + H+ + UTP => Diphosphate + UDP-N-acetyl-alpha-D-glucosamine(2-)  (cytosol)
   Genes: (g.215865.CDS.1880 and g.215865.CDS.1880) or g.215865.CDS.134 or g.215865.CDS.697
   MetaNetX MNXR105033

5. UDP-N-acetylglucosamine 2-epimerase (UAG2E), EC 5.1.3.14
   UDP-N-acetyl-alpha-D-glucosamine(2-) <=> UDP-N-acetyl-D-mannosamine  (cytosol)
   MetaNetX MNXR55976

6. beta-1,4-N-acetylmannosaminyltransferase (UACMAMAT), EC 2.4.1.187
   UDP-N-acetyl-D-mannosamine + Undecaprenyl diphospho N-acetyl-glucosamine <=> N-Acetyl-beta-D-mannosaminyl-1,4-N-acetyl-D- glucosaminyldiphosphoundecaprenol + H+ + UDP  (cytosol)
   MetaNetX MNXR71097

7. UDP-N-Acetylglucosamine 4-Epimerase (UAG4E), EC 5.1.3.7
   UDP-N-acetyl-alpha-D-glucosamine(2-) <=> UDP-N-acetyl-D-galactosamine(2-)  (cytosol)
   Genes: g.215865.CDS.1516 or g.215865.CDS.2511
   MetaNetX MNXR55978

8. UDP-N-acetylglucosamine 1-carboxyvinyltransferase (EC 2.5.1.7) (UAGCVT_r)
   Phosphoenolpyruvate + UDP-N-acetyl-alpha-D-glucosamine(2-) <=> phosphate + UDP-N-acetyl-3-O-(1-carboxyvinyl)-D-glucosamine  (cytosol)
   Genes: g.215865.CDS.2675 or g.215865.CDS.164
   MetaNetX MNXR55980

Genes: g.215865.CDS.2828, g.215865.CDS.2242, g.215865.CDS.2118, g.215865.CDS.1184, g.215865.CDS.1755, g.215865.CDS.1045, g.215865.CDS.1285, g.215865.CDS.1444, g.215865.CDS.1516, g.215865.CDS.2511, g.215865.CDS.2675, g.215865.CDS.164, g.215865.CDS.1880, g.215865.CDS.134, g.215865.CDS.697